Organism: Mycobacterium bourgelatii. Proteins placed by automatic annotation (unreviewed entries).

Sub-pathway: isopentenyl diphosphate from 1-deoxy-D-xylulose 5-phosphate
Step 1 of 6: 1-deoxy-D-xylulose-5-phosphate reductoisomerase (EC 1.1.1.267). Genes: dxr (MBOU_17610, A0A7I9YM42)
  2-C-methyl-D-erythritol 4-phosphate + NADP(+) = 1-deoxy-D-xylulose 5-phosphate + NADPH + H(+) [RHEA:13717]
Step 2 of 6: 2-C-methyl-D-erythritol 4-phosphate cytidylyltransferase (EC 2.7.7.60). Genes: ispD (MBOU_52240, A0A7I9YX78)
  2-C-methyl-D-erythritol 4-phosphate + CTP + H(+) = 4-CDP-2-C-methyl-D-erythritol + diphosphate [RHEA:13429]
Step 3 of 6: 4-(cytidine 5'-diphospho)-2-C-methyl-D-erythritol kinase (EC 2.7.1.148). Genes: ispE (MBOU_45660, A0A7I9YUZ7)
  4-CDP-2-C-methyl-D-erythritol + ATP = 4-CDP-2-C-methyl-D-erythritol 2-phosphate + ADP + H(+) [RHEA:18437]
Step 4 of 6: 2-C-methyl-D-erythritol 2,4-cyclodiphosphate synthase (EC 4.6.1.12). Genes: ispF (MBOU_52230, A0A7I9YWY2)
  4-CDP-2-C-methyl-D-erythritol 2-phosphate = 2-C-methyl-D-erythritol 2,4-cyclic diphosphate + CMP [RHEA:23864]
Step 5 of 6: (E)-4-hydroxy-3-methylbut-2-enyl-diphosphate synthase (flavodoxin) (EC 1.17.7.3). Genes: ispG (MBOU_17630, A0A7I9YM15)
  (2E)-4-hydroxy-3-methylbut-2-enyl diphosphate + oxidized [flavodoxin] + H2O + 2 H(+) = 2-C-methyl-D-erythritol 2,4-cyclic diphosphate + reduced [flavodoxin] [RHEA:43604]
Step 6 of 6: 4-hydroxy-3-methylbut-2-enyl diphosphate reductase (EC 1.17.7.4). Genes: ispH1 (MBOU_44580, A0A7I9YV09)
  dimethylallyl diphosphate + 2 oxidized [2Fe-2S]-[ferredoxin] + H2O = (2E)-4-hydroxy-3-methylbut-2-enyl diphosphate + 2 reduced [2Fe-2S]-[ferredoxin] + 2 H(+) [RHEA:24825]
  isopentenyl diphosphate + 2 oxidized [2Fe-2S]-[ferredoxin] + H2O = (2E)-4-hydroxy-3-methylbut-2-enyl diphosphate + 2 reduced [2Fe-2S]-[ferredoxin] + 2 H(+) [RHEA:24488]

Pathway: isopentenyl diphosphate biosynthesis via DXP pathway (isoprenoid biosynthesis) in Mycobacterium bourgelatii.
